A KEGG organism pathway
Organism: Selenomonas sp. oral taxon 920 (Prokaryotes > Bacteria > other Bacillota > Selenomonas)
Projected from a reference pathway through KEGG orthologs, so not all of it need apply to this organism.

## Genes
BCS37_09465: undecaprenyl-phosphate alpha-N-acetylglucosaminyl 1-phosphate transferase [K02851; EC 2.7.8.33, 2.7.8.35]

This pathway is O-Antigen repeat unit biosynthesis - Selenomonas sp. oral taxon 920.
KEGG pathway selt00542
Class: Metabolism > Glycan biosynthesis and metabolism

O-antigen is a repetitive glycan polymer synthesized as the most variable part in the lipopolysaccharide (LPS) biosynthesis (map00541). Structural diversity of O-antigen repeat units results from genetic diversity as summarized here for completely sequenced Escherichia coli genomes, many of which are for pathogenic strains.
